Organism: Quercus lobata
Source: ValleyoakCyc enzyme list, placed on PMN pathways by enzyme name (computationally predicted pathway/genome database)

Steps:
1. GTP + H2O => H+ + formate + 7,8-dihydroneopterin 3'-triphosphate (EC 3.5.4.16)
   enzyme: GTP cyclohydrolase I, encoded by QL09P049903
2. 7,8-dihydroneopterin 3'-triphosphate + H2O => H+ + 7,8-dihydroneopterin 3'-phosphate + diphosphate (EC 3.6.1.67)
   no enzyme is linked to this step in the database
3. 7,8-dihydroneopterin 3'-phosphate + H2O => D-erythro-7,8-dihydroneopterin + phosphate (EC 3.6.1)
   no enzyme is linked to this step in the database
4. D-erythro-7,8-dihydroneopterin => glycolaldehyde + 6-(hydroxymethyl)-7,8-dihydropterin (EC 4.1.2.25)
   enzyme: dihydroneopterin aldolase, encoded by QL07P027116, QL10P000363, QL02P078458
5. 6-(hydroxymethyl)-7,8-dihydropterin + ATP => H+ + (7,8-dihydropterin-6-yl)methyl diphosphate + AMP (EC 2.7.6.3)
   enzyme: 2-amino-4-hydroxy-6-hydroxymethyldihydropteridine diphosphokinase, encoded by QL03P073750, QL06P011620, QL02P092646

Genes (7): QL09P049903, QL07P027116, QL10P000363, QL02P078458, QL03P073750, QL06P011620, QL02P092646

This is the pathway 6-hydroxymethyl-dihydropterin diphosphate biosynthesis I

Identifier: PWY-6147
Pathway class: 6-Hydroxymethyl-Dihydropterin Diphosphate Biosynthesis
Evidence in the reference record: experimental

Summary (from the reference record of this pathway):
6-hydroxymethyl-dihydropterin diphosphate is the pterin precursor for the biosynthesis of several important cofactors, including tetrahydrofolate, methanopterin and sarcinapterin. This pterin is synthesized from GTP in a pathway that starts with GTP cyclohydrolase I, which converts GTP into 7,8-dihydroneopterin triphosphate. The triphosphate motif is removed by process that is still not completely understood, and the resulting 7,8-dihydro-D-neopterin is converted to 6-hydroxymethyl-7,8-dihydropterin by dihydroneopterin aldolase (FolB). In plants the pterin moiety is formed from GTP in the cytosol.
